UDP-alpha-D-glucuronate biosynthesis in Echinococcus granulosus

Class: Nucleotide-sugar biosynthesis. Proteins placed by automatic annotation (unreviewed entries).

Sub-pathway: UDP-alpha-D-glucuronate from UDP-alpha-D-glucose
Step 1 of 1: UDP-glucose 6-dehydrogenase (EC 1.1.1.22). Genes: EGR_06331 (U6JJH8), EGR_00886 (W6V0E3)
  UDP-alpha-D-glucose + 2 NAD(+) + H2O = UDP-alpha-D-glucuronate + 2 NADH + 3 H(+) [RHEA:23596]
